Amino Acid Metabolism in Erythrobacter vulgaris
Subsystem of EMBL GEMs Erythrobacter vulgaris, a genome-scale metabolic model of Erythrobacter vulgaris. It holds 4 reactions and 5 genes.
The model file names no subsystems; reactions are grouped by the subsystem or pathway that their identifiers have in BiGG, VMH, KEGG or MetaCyc, so a group may be only a fragment of its pathway.

1. L-alanine dehydrogenase, EC 1.4.1.1
   L-Alanine + H2O + NAD+ => H+ + NADH + Ammonium + Pyruvate  (cytosol)
   Genes: WP_040964702.1

2. Carboxyspermidine dehydrogenase, EC 1.5.1.43
   L-Aspartate 4-semialdehyde + H+ + NADPH + Putrescine => H2O + NADP+ + Carboxyspermidine  (cytosol)
   Genes: WP_040965877.1

3. Carboxynorspermidine decarboxylase, EC 4.1.1.96
   H+ + Carboxyspermidine => CO2 + Spermidine  (cytosol)
   Genes: WP_040965878.1

4. Ornithine transacetylase, EC 2.3.1.35
   N2-Acetyl-L-ornithine + L-Glutamate <=> N-Acetyl-L-glutamate + Ornithine  (cytosol)
   Genes: WP_040964112.1 or WP_040965920.1